Galactose metabolism in Vibrio algicola

Class: Carbohydrate metabolism. Proteins placed by automatic annotation (unreviewed entries).

Member: galactokinase (EC 2.7.1.6). Genes: galK (GFB47_14750, A0A5Q0THK6)
  alpha-D-galactose + ATP = alpha-D-galactose 1-phosphate + ADP + H(+) [RHEA:13553]
Member: UDP-glucose--hexose-1-phosphate uridylyltransferase (EC 2.7.7.12). Genes: GFB47_14755 (A0A5Q0TMD8)
  alpha-D-galactose 1-phosphate + UDP-alpha-D-glucose = alpha-D-glucose 1-phosphate + UDP-alpha-D-galactose [RHEA:13989]
Member: UDP-glucose 4-epimerase (EC 5.1.3.2). Genes: galE (GFB47_13575, A0A5Q0TIG1), galE (GFB47_14760, A0A5Q0TII5)
  UDP-alpha-D-glucose = UDP-alpha-D-galactose [RHEA:22168]
